Galactose Metabolism (SMP0401516)

Organism: Escherichia coli (strain B / BL21-DE3)
Category: Metabolite Pathway / Metabolic
Propagated by homology from SMP0000841

Summary
Galactose can be synthesized through two pathways: melibiose degradation involving an alpha galactosidase and lactose degradation involving a beta galactosidase. Melibiose is first transported inside the cell through the melibiose:Li+/Na+/H+ symporter. Once inside the cell, melibiose is degraded through alpha galactosidase into an alpha-D-galactose and a beta-D-glucose. The beta-D-glucose is phosphorylated by a glucokinase to produce a beta-D-glucose-6-phosphate which can spontaneously be turned into a alpha D glucose 6 phosphate. This alpha D-glucose-6-phosphate is metabolized into a glucose -1-phosphate through a phosphoglucomutase-1. The glucose -1-phosphate is transformed into a uridine diphosphate glucose through UTP--glucose-1-phosphate uridylyltransferase. The product, uridine diphosphate glucose, can undergo a reversible reaction in which it can be turned into uridine diphosphategalactose through an UDP-glucose 4-epimerase. Galactose can also be produced by lactose degradation involving a lactose permease to uptake lactose from the environment and a beta-galactosidase to turn lactose into Beta-D-galactose. Beta-D-galactose can also be uptaken from the environment through a galactose proton symporter. Galactose is degraded through the following process: Beta-D-galactose is introduced into the cytoplasm through a galactose proton symporter, or it can be synthesized from an alpha lactose that is introduced into the cytoplasm through a lactose permease. Alpha lactose interacts with water through a beta-galactosidase resulting in a beta-D-glucose and beta-D-galactose. Beta-D-galactose is isomerized into D-galactose. D-Galactose undergoes phosphorylation through a galactokinase, hence producing galactose 1 phosphate. On the other side of the pathway, a gluose-1-phosphate (product of the interaction of alpha-D-glucose 6-phosphate with a phosphoglucomutase resulting in a alpha-D-glucose-1-phosphate, an isomer of Glucose 1-phosphate, or an isomer of Beta-D-glucose 1-phosphate) interacts with UTP and a hydrogen ion in order to produce a uridine diphosphate glucose. This is followed by the interaction of galactose-1-phosphate with an established amount of uridine diphosphate glucose through a galactose-1-phosphate uridylyltransferase, which in turn output a glucose-1-phosphate and a uridine diphosphate galactose. The glucose -1-phosphate is transformed into a uridine diphosphate glucose through UTP--glucose-1-phosphate uridylyltransferase. The product, uridine diphosphate glucose, can undergo a reversible reaction in which it can be turned into uridine diphosphategalactose through an UDP-glucose 4-epimerase, and so the cycle can keep going as long as more lactose or galactose is imported into the cell

Reactions among these elements
1. α-Lactose + Water => 2 D-Galactose; catalysed by Beta-galactosidase
2. β-D-glucose 1-phosphate + Uridine triphosphate + Hydrogen Ion => Uridine diphosphate glucose + Pyrophosphate; catalysed by UTP--glucose-1-phosphate uridylyltransferase
3. α-D-Glucose <=> β-D-Glucose
4. β-D-glucose 1-phosphate => α-D-glucose-1-phosphate
5. α-D-glucose-1-phosphate + Uridine triphosphate + Hydrogen Ion => Pyrophosphate + Uridine diphosphate glucose; catalysed by UTP--glucose-1-phosphate uridylyltransferase
6. β-D-Glucose 6-phosphate => Glucose 6-phosphate
7. Glucose 6-phosphate <=> α-D-glucose-1-phosphate; catalysed by phosphoglucomutase

Compounds and other labels in the diagram
D-Galactose; Galactose 1-phosphate; Gluconeogenesis; Glucose; Glucose 6-phosphate; Hydrogen Ion; L-Malic acid; Lithium; Melibiose; Protein; Uridine diphosphategalactose; Uridine diphosphate glucose; Uridine triphosphate; α-D-Glucose; α-D-glucose-1-phosphate; α-Lactose; β-D-Galactose; β-D-Glucose; β-D-glucose 1-phosphate; β-D-Glucose 6-phosphate